Organism: Davidia involucrata
Source: MapMan bin assignment (PLAZA 5.0)

Component SNAPC1 (2):
Dinv36480, Dinv41475

Component SNAPC3/SRD2 (2):
Dinv01695, Dinv11048

Component SNAPC4 (1):
Dinv24641

MapMan bin: RNA biosynthesis > RNA polymerase II-dependent transcription > transcription initiation > SNAP snRNA transcription factor complex
Identifier: 15.3.3.7
Parent bin: RNA biosynthesis > RNA polymerase II-dependent transcription > transcription initiation
Child terms with annotated genes: RNA biosynthesis > RNA polymerase II-dependent transcription > transcription initiation > SNAP snRNA transcription factor complex > component SNAPC1 (2); RNA biosynthesis > RNA polymerase II-dependent transcription > transcription initiation > SNAP snRNA transcription factor complex > component SNAPC3/SRD2 (2); RNA biosynthesis > RNA polymerase II-dependent transcription > transcription initiation > SNAP snRNA transcription factor complex > component SNAPC4 (1)
